UDP-alpha-D-glucuronate biosynthesis in Sulfitobacter undariae

Class: Nucleotide-sugar biosynthesis. Proteins placed by automatic annotation (unreviewed entries).

Sub-pathway: UDP-alpha-D-glucuronate from UDP-alpha-D-glucose
Step 1 of 1: UDP-glucose 6-dehydrogenase (EC 1.1.1.22). Genes: GGR95_003538 (A0A7W6E6Y4)
  UDP-alpha-D-glucose + 2 NAD(+) + H2O = UDP-alpha-D-glucuronate + 2 NADH + 3 H(+) [RHEA:23596]
